A KEGG organism pathway
Organism: Zalophus californianus (California sea lion) (Eukaryotes > Animals > Mammals > Carnivora)
Derived from the reference map by orthology, which does not show that the pathway is active here.

## Interactions and regulation (reference wiring, genes placed by orthology)
- Key: -> activation, -| inhibition, => induced expression, =| repressed expression, --- binding, -+- dissociation, ..> indirect effect, -/- lost interaction, ... state change.
- TRAK2 --- GABRA2 group (GABRA2, GABRA4, GABRA6, GABRA1, GABRA3, GABRA5, GABRB1, GABRB2, GABRB3, GABRD, GABRE, GABRG1, GABRG2, GABRG3, GABRP, GABRQ)
- GABRA2 group --- PLCL1
- GABRA2 group --- HAP1
- GABARAPL1 group (GABARAPL1, GABARAPL2, GABARAP, 113938234 [GABARAP], 113932696 [GABARAP], 113911708 [GABARAP], 113930898 [GABARAP]) --- GABRA2 group
- GABRA2 group --- NSF
- 4-Aminobutanoate -> GABBR1/GABBR2; GABRA2 group; GABRR1/GABRR3/113927286 [GABRR]
- GABBR1/GABBR2 -> GNAI3 group (GNAI3, GNAI2, GNAI1, GNAO1, GNB1, GNB2, GNB3, GNB4, GNB5, GNG2, GNG3, GNG4, GNG5, GNG7, GNG8, GNG10, GNG11, GNG14, GNG13, GNGT1, GNGT2, 113910568 [GNB2], 113930871 [GNB2], 113920778 [GNG5], 113924224 [GNG10], 118356752 [GNG10], 113921542 [GNG10], 113925046 [GNG11], 113908830 [GNG11])
- GNAI3 group -| ADCY1 group (ADCY1, ADCY2, ADCY3, ADCY4, ADCY5, ADCY6, ADCY7, ADCY8, ADCY9); CACNA1A/CACNA1B
- ADCY1 group -> 3',5'-Cyclic AMP
- 3',5'-Cyclic AMP -> PRKACB/PRKACA
- GABRA2 group --- GPHN
- GNAI3 group -> KCNJ6
- GNAI3 group -| CACNA1A group (CACNA1A, CACNA1B, CACNA1C, CACNA1D, CACNA1F, CACNA1S)

## Genes
- SLC38A1 (113921736): sodium-coupled neutral amino acid transporter 1 [K14990]
- SLC38A2 (113921538): sodium-coupled neutral amino acid transporter 2 isoform X1 [K14207]
- GLS2 (113921829): glutaminase liver isoform, mitochondrial isoform X1 [K01425; EC 3.5.1.2]
- GLS (113919575): glutaminase kidney isoform, mitochondrial isoform X1 [K01425; EC 3.5.1.2]
- GAD2 (113923008): glutamate decarboxylase 2 [K01580; EC 4.1.1.15]
- GAD1 (113919900): glutamate decarboxylase 1 [K01580; EC 4.1.1.15]
- SLC32A1 (113937006): vesicular inhibitory amino acid transporter [K15015]
- ABAT (113932698): 4-aminobutyrate aminotransferase, mitochondrial isoform X1 [K13524; EC 2.6.1.19, 2.6.1.22]
- GABRA2 (113925052): gamma-aminobutyric acid receptor subunit alpha-2 isoform X1 [K05175]
- GABRA4 (113925760): gamma-aminobutyric acid receptor subunit alpha-4 isoform X1 [K05175]
- GABRA6 (113928419): gamma-aminobutyric acid receptor subunit alpha-6 isoform X1 [K05175]
- GABRA1 (113929746): gamma-aminobutyric acid receptor subunit alpha-1 isoform X1 [K05175]
- GABRA3 (113930173): gamma-aminobutyric acid receptor subunit alpha-3 isoform X1 [K05175]
- GABRA5 (113909624): gamma-aminobutyric acid receptor subunit alpha-5 isoform X1 [K05175]
- GABRB1 (113924868): gamma-aminobutyric acid receptor subunit beta-1 [K05181]
- GABRB2 (113929586): gamma-aminobutyric acid receptor subunit beta-2 isoform X1 [K05181]
- GABRB3 (113910232): gamma-aminobutyric acid receptor subunit beta-3 isoform X1 [K05181]
- GABRG1 (113925907): gamma-aminobutyric acid receptor subunit gamma-1 isoform X1 [K05186]
- GABRG2 (113929850): gamma-aminobutyric acid receptor subunit gamma-2 isoform X1 [K05186]
- GABRG3 (113910130): gamma-aminobutyric acid receptor subunit gamma-3 isoform X1 [K05186]
- GABRD (113935440): gamma-aminobutyric acid receptor subunit delta isoform X1 [K05184]
- GABRE (113931538): gamma-aminobutyric acid receptor subunit epsilon [K05185]
- GABRQ (113931124): gamma-aminobutyric acid receptor subunit theta [K05192]
- GABRP (113928667): gamma-aminobutyric acid receptor subunit pi [K05189]
- PRKACB (113931821): LOW QUALITY PROTEIN: cAMP-dependent protein kinase catalytic subunit beta [K04345; EC 2.7.11.11]
- PRKACA (113916866): cAMP-dependent protein kinase catalytic subunit alpha isoform X1 [K04345; EC 2.7.11.11]
- SRC (113937725): proto-oncogene tyrosine-protein kinase Src isoform X2 [K05704; EC 2.7.10.2]
- PRKCA (113939477): protein kinase C alpha type isoform X1 [K02677; EC 2.7.11.13]
- PRKCB (113932280): protein kinase C beta type isoform X1 [K19662; EC 2.7.11.13]
- PRKCG (113935801): protein kinase C gamma type isoform X1 [K19663; EC 2.7.11.13]
- HAP1 (113939874): huntingtin-associated protein 1 [K04647]
- GABARAPL1 (113922050): gamma-aminobutyric acid receptor-associated protein-like 1 isoform X1 [K08341]
- GABARAPL2 (113935325): gamma-aminobutyric acid receptor-associated protein-like 2 [K08341]
- 113938234: gamma-aminobutyric acid receptor-associated protein-like [K08341]
- GABARAP (113939367): gamma-aminobutyric acid receptor-associated protein [K08341]
- 113932696: gamma-aminobutyric acid receptor-associated protein-like [K08341]
- 113911708: gamma-aminobutyric acid receptor-associated protein-like 2 [K08341]
- 113930898: gamma-aminobutyric acid receptor-associated protein-like [K08341]
- NSF (113939305): vesicle-fusing ATPase isoform X1 [K06027; EC 3.6.4.6]
- TRAK2 (113920317): trafficking kinesin-binding protein 2 isoform X1 [K15374]
- PLCL1 (113920553): inactive phospholipase C-like protein 1 isoform X1 [K15375]
- GPHN (113909750): gephyrin isoform X1 [K15376; EC 2.10.1.1, 2.7.7.75]
- SLC12A5 (113937555): LOW QUALITY PROTEIN: solute carrier family 12 member 5 [K23967]
- 113927286: gamma-aminobutyric acid receptor subunit rho-2 [K05190]
- GABRR1 (113927287): gamma-aminobutyric acid receptor subunit rho-1 [K05190]
- GABRR3 (113918282): gamma-aminobutyric acid receptor subunit rho-3 [K05190]
- CACNA1A (113918149): voltage-dependent P/Q-type calcium channel subunit alpha-1A isoform X1 [K04344]
- CACNA1B (113934203): voltage-dependent N-type calcium channel subunit alpha-1B isoform X1 [K04849]
- CACNA1C (113921757): LOW QUALITY PROTEIN: voltage-dependent L-type calcium channel subunit alpha-1C [K04850]
- CACNA1D (113916795): voltage-dependent L-type calcium channel subunit alpha-1D isoform X2 [K04851]
- CACNA1F (113931031): voltage-dependent L-type calcium channel subunit alpha-1F isoform X1 [K04853]
- CACNA1S (113932406): voltage-dependent L-type calcium channel subunit alpha-1S [K04857]
- GABBR1 (113927471): gamma-aminobutyric acid type B receptor subunit 1 isoform X1 [K04615]
- GABBR2 (113935102): gamma-aminobutyric acid type B receptor subunit 2 [K04615]
- GNAI3 (113930637): guanine nucleotide-binding protein G(i) subunit alpha [K04630]
- GNAI2 (113917448): guanine nucleotide-binding protein G(i) subunit alpha-2 [K04630]
- GNAI1 (113911420): guanine nucleotide-binding protein G(i) subunit alpha-1 [K04630]
- GNAO1 (113935890): guanine nucleotide-binding protein G(o) subunit alpha isoform X1 [K04534]
- GNB1 (113939549): guanine nucleotide-binding protein G(I)/G(S)/G(T) subunit beta-1 [K04536]
- GNB2 (113933707): guanine nucleotide-binding protein G(I)/G(S)/G(T) subunit beta-2 [K04537]
- 113910568: guanine nucleotide-binding protein G(I)/G(S)/G(T) subunit beta-2 [K04537]
- 113930871: guanine nucleotide-binding protein G(I)/G(S)/G(T) subunit beta-2 [K04537]
- GNB3 (113921349): guanine nucleotide-binding protein G(I)/G(S)/G(T) subunit beta-3 isoform X1 [K07825]
- GNB4 (113917860): guanine nucleotide-binding protein subunit beta-4 [K04538]
- GNB5 (113910139): guanine nucleotide-binding protein subunit beta-5 [K04539]
- GNG2 (113910148): guanine nucleotide-binding protein G(I)/G(S)/G(O) subunit gamma-2 [K07826]
- GNG3 (113914021): guanine nucleotide-binding protein G(I)/G(S)/G(O) subunit gamma-3 [K04540]
- GNG4 (113923917): guanine nucleotide-binding protein G(I)/G(S)/G(O) subunit gamma-4 [K04541]
- 113920778: guanine nucleotide-binding protein G(I)/G(S)/G(O) subunit gamma-5 [K04542]
- GNG5 (113938552): guanine nucleotide-binding protein G(I)/G(S)/G(O) subunit gamma-5 [K04542]
- GNG7 (113916388): guanine nucleotide-binding protein G(I)/G(S)/G(O) subunit gamma-7 [K04543]
- GNG8 (113936668): guanine nucleotide-binding protein G(I)/G(S)/G(O) subunit gamma-8 [K04544]
- GNG10 (113934076): guanine nucleotide-binding protein G(I)/G(S)/G(O) subunit gamma-10 [K04545]
- 113924224: guanine nucleotide-binding protein G(I)/G(S)/G(O) subunit gamma-10 [K04545]
- 118356752: guanine nucleotide-binding protein G(I)/G(S)/G(O) subunit gamma-10 [K04545]
- 113921542: guanine nucleotide-binding protein G(I)/G(S)/G(O) subunit gamma-10 [K04545]
- GNG11 (113911303): guanine nucleotide-binding protein G(I)/G(S)/G(O) subunit gamma-11 [K04546]
- 113925046: guanine nucleotide-binding protein G(I)/G(S)/G(O) subunit gamma-11 [K04546]
- 113908830: guanine nucleotide-binding protein G(I)/G(S)/G(O) subunit gamma-11 [K04546]
- GNG14 (113916979): putative guanine nucleotide-binding protein G(I)/G(S)/G(O) subunit gamma-14 [K04347]
- GNG13 (113933485): guanine nucleotide-binding protein G(I)/G(S)/G(O) subunit gamma-13 isoform X1 [K04547]
- GNGT1 (113911302): guanine nucleotide-binding protein G(T) subunit gamma-T1 [K04548]
- GNGT2 (113939476): guanine nucleotide-binding protein G(I)/G(S)/G(O) subunit gamma-T2 [K04549]
- ADCY1 (113911474): adenylate cyclase type 1 [K08041; EC 4.6.1.1]
- ADCY2 (113929853): adenylate cyclase type 2 [K08042; EC 4.6.1.1]
- ADCY3 (113937275): adenylate cyclase type 3 isoform X1 [K08043; EC 4.6.1.1]
- ADCY4 (113908984): adenylate cyclase type 4 isoform X1 [K08044; EC 4.6.1.1]
- ADCY5 (113917313): adenylate cyclase type 5 [K08045; EC 4.6.1.1]
- ADCY6 (113922228): adenylate cyclase type 6 isoform X1 [K08046; EC 4.6.1.1]
- ADCY7 (113935770): adenylate cyclase type 7 isoform X1 [K08047; EC 4.6.1.1]
- ADCY8 (113934371): adenylate cyclase type 8 isoform X1 [K08048; EC 4.6.1.1]
- ADCY9 (113932237): adenylate cyclase type 9 [K08049; EC 4.6.1.1]
- KCNJ6 (113918449): G protein-activated inward rectifier potassium channel 2 [K05000]
- SLC6A1 (113918206): sodium- and chloride-dependent GABA transporter 1 [K05034]
- SLC6A13 (113922589): sodium- and chloride-dependent GABA transporter 2 isoform X1 [K05046]
- SLC6A11 (113917953): sodium- and chloride-dependent GABA transporter 3 isoform X1 [K05044]
- SLC6A12 (113922587): sodium- and chloride-dependent betaine transporter isoform X1 [K05045]
- GLUL (113932044): glutamine synthetase isoform X1 [K01915; EC 6.3.1.2]
- SLC38A3 (113916223): sodium-coupled neutral amino acid transporter 3 [K13576]
- SLC38A5 (113930780): sodium-coupled neutral amino acid transporter 5 [K14992]

## Compounds on the reference map, across all species
L-Glutamate; 2-Oxoglutarate; Succinate; L-Glutamine; Calcium cation; Potassium cation; 4-Aminobutanoate; 3',5'-Cyclic AMP; Cl-

This pathway is GABAergic synapse - Zalophus californianus (California sea lion).
KEGG pathway zca04727
Class: Organismal Systems > Nervous system

Gamma aminobutyric acid (GABA) is the most abundant inhibitory neurotransmitter in the mammalian central nervous system (CNS). When released in the synaptic cleft, GABA binds to three major classes of receptors: GABAA, GABAB, and GABAC receptors. GABAA and GABAC receptors are ionotropic and mediate fast GABA responses by triggering chloride channel openings, while GABAB receptors are metabotropic and mediate slower GABA responses by activating G-proteins and influencing second messenger systems. GABAA receptors, the major sites for fast inhibitory neurotransmission in the CNS, are regulated by phosphorylation mechanisms, affecting both their functional properties and their cell surface mobility and trafficking. GABA release by the presynaptic terminal is negatively regulated by GABAB autoreceptors, and is cleared from the extracellular space by GABA transporters (GATs) located either on the presynaptic terminal or neighboring glial cells.

## Related pathways
- Citrate cycle (TCA cycle); Alanine, aspartate and glutamate metabolism; Endocytosis; Synaptic vesicle cycle
